# Solute transport > primary active transport > ABC superfamily > ABC2 family > subfamily ABCG transporter

Organism: Brachypodium distachyon
Source: MapMan bin assignment (PLAZA 5.0)

Genes assigned to this bin (42):
Bradi1g78752, Bradi2g37632, LOC100821219, LOC100822612, LOC100822663, LOC100822816, LOC100823692, LOC100826774, LOC100826869, LOC100828904, LOC100829233, LOC100829414, LOC100830697, LOC100831401, LOC100831537, LOC100831606, LOC100831680, LOC100831701, LOC100832356, LOC100833350, LOC100833778, LOC100833935, LOC100834145, LOC100834790, LOC100835789,
LOC100836009, LOC100836389, LOC100837169, LOC100837877, LOC100838288, LOC100839738, LOC100840270, LOC100841331, LOC100844051, LOC100844207, LOC100844426, LOC100844765, LOC100844884, LOC100844959, LOC100845493, LOC100845856, LOC100846792

Identifier: 24.1.3.2.2
Parent bin: Solute transport > primary active transport > ABC superfamily > ABC2 family
